L-leucine degradation I

Organism: Trifolium pratense
Source: RedcloverCyc enzyme list, placed on PMN pathways by enzyme name (computationally predicted pathway/genome database)

Reactions in order:
1. L-leucine + 2-oxoglutarate <=> L-glutamate + 4-methyl-2-oxopentanoate (EC 2.6.1.6, 2.6.1.42; BRANCHED-CHAINAMINOTRANSFERLEU-RXN)
   enzyme: leucine transaminase, encoded by TP57577_TGAC_V2_GENE27160, TP57577_TGAC_V2_GENE17780, TP57577_TGAC_V2_GENE27860, TP57577_TGAC_V2_GENE24672, TP57577_TGAC_V2_GENE2739, TP57577_TGAC_V2_GENE38787, TP57577_TGAC_V2_GENE22333, TP57577_TGAC_V2_GENE30214, TP57577_TGAC_V2_GENE3095
2. 4-methyl-2-oxopentanoate + coenzyme A + NAD+ => isovaleryl-CoA + CO2 + NADH (EC 1.2.1.25; 2KETO-4METHYL-PENTANOATE-DEHYDROG-RXN)
   no enzyme is linked to this step in the database
3. isovaleryl-CoA + an oxidized electron-transfer flavoprotein + H+ => 3-methylcrotonyl-CoA + a reduced electron-transfer flavoprotein (EC 1.3.8.4; RXN0-2301)
   enzyme: isovaleryl-CoA dehydrogenase, encoded by TP57577_TGAC_V2_GENE15539
4. 3-methylcrotonyl-CoA + hydrogen carbonate + ATP => 3-methylglutaconyl-CoA + ADP + phosphate + H+ (EC 6.4.1.4; METHYLCROTONYL-COA-CARBOXYLASE-RXN)
   enzyme: 3-methylcrotonyl-CoA carboxylase, encoded by TP57577_TGAC_V2_GENE12695, TP57577_TGAC_V2_GENE25684
5. H2O + 3-methylglutaconyl-CoA => (S)-3-hydroxy-3-methylglutaryl-CoA (EC 4.2.1.18; METHYLGLUTACONYL-COA-HYDRATASE-RXN)
   enzyme: methylglutaconyl-CoA hydratase, encoded by TP57577_TGAC_V2_GENE10468
6. (S)-3-hydroxy-3-methylglutaryl-CoA => acetoacetate + acetyl-CoA (EC 4.1.3.4; HYDROXYMETHYLGLUTARYL-COA-LYASE-RXN)
   enzyme: hydroxymethylglutaryl-CoA lyase, encoded by TP57577_TGAC_V2_GENE39984, TP57577_TGAC_V2_GENE37893, TP57577_TGAC_V2_GENE30991, TP57577_TGAC_V2_GENE643, TP57577_TGAC_V2_GENE16087, TP57577_TGAC_V2_GENE11875, TP57577_TGAC_V2_GENE35124

Genes (20): TP57577_TGAC_V2_GENE27160, TP57577_TGAC_V2_GENE17780, TP57577_TGAC_V2_GENE27860, TP57577_TGAC_V2_GENE24672, TP57577_TGAC_V2_GENE2739, TP57577_TGAC_V2_GENE38787, TP57577_TGAC_V2_GENE22333, TP57577_TGAC_V2_GENE30214, TP57577_TGAC_V2_GENE3095, TP57577_TGAC_V2_GENE15539, TP57577_TGAC_V2_GENE12695, TP57577_TGAC_V2_GENE25684, TP57577_TGAC_V2_GENE10468, TP57577_TGAC_V2_GENE39984, TP57577_TGAC_V2_GENE37893, TP57577_TGAC_V2_GENE30991, TP57577_TGAC_V2_GENE643, TP57577_TGAC_V2_GENE16087, TP57577_TGAC_V2_GENE11875, TP57577_TGAC_V2_GENE35124

Identifier: LEU-DEG2-PWY
Pathway class: L-leucine Degradation
Evidence in the reference record: computational

Summary (from the reference record of this pathway):
In plants the branched-chain amino acids, leucine, isoleucine and valine, can be broken down. The end products of the catabolic pathways, acetyl-CoA, propionyl-CoA and acetoacetate, enter the TCA cycle to generate energy. The branched-chain amino acids promote their own degradations, but only during seed germination, senescence, or under sugar starvation. It suggests the degradation pathways provide alternative carbon sources for the plant during severe conditions. In addition, the branched-chain amino acids and their derived alpha-keto acids are cytotoxic. Thus the degradation pathways may be an important detoxification mechanism to prevent their build-up. Degradation of the three branched-chain amino acids shares the same enzymes for the initial steps. All the Arabidopsis enzymes for leucine degradation have been detected in mitochondria [PMID 14764908], suggesting a mitochondrial location of the pathway. A few later step enzymes for isoleucine and valine degradation were not detected in this organelle. Rather, they were found in peroxisomes. It is possible that the degradation of isoleucine and valine spans mitochondria and peroxisomes in Arabidopsis [PMID 14764908]. In some other plants including mung bean and sunflower, isolated peroxisomes can convert labeled branched-chain amino acids to propionyl- and acetyl-CoAs. It indicates peroxisomes could be the sole location of branched-chain amino acid degradation pathways in certain species [PMID 16666252, 16667190].
